# Selenocompound metabolism - Telmatocola sphagniphila
KEGG pathway tsph00450
Organism: Telmatocola sphagniphila (Prokaryotes > Bacteria > Planctomycetota > Telmatocola)
Genes are placed on KEGG's reference pathway by orthology. The organism may not use every step.
Class: Metabolism > Metabolism of other amino acids

[Reactions]
- L-Selenocysteine => L-Alanine + Hydrogen selenide. L-Selenocysteine + Reduced acceptor <=> Hydrogen selenide + L-Alanine + Acceptor (R03599, EC 4.4.1.16). Catalysed by cysteine desulfurase / selenocysteine lyase: KIH39_01725, KIH39_21755.
- Hydrogen selenide => Selenophosphoric acid. ATP + Hydrogen selenide + H2O <=> AMP + Selenophosphoric acid + Orthophosphate (R03595, EC 2.7.9.3). Catalysed by selenide, water dikinase: selD (KIH39_13920).
- L-Seryl-tRNA(Sec) + Selenophosphoric acid => L-Selenocysteinyl-tRNA(Sec). L-Seryl-tRNA(Sec) + Selenophosphoric acid <=> L-Selenocysteinyl-tRNA(Sec) + Orthophosphate (R08219, EC 2.9.1.1). Catalysed by L-seryl-tRNA(Ser) seleniumtransferase: selA (KIH39_03380).
- Selenate => Adenylyl selenate. ATP + Selenate <=> Diphosphate + Adenylyl selenate (R04929, EC 2.7.7.4). Catalysed by sulfate adenylyltransferase: KIH39_20740.
- Selenohomocysteine => L-Selenomethionine. Selenohomocysteine + 5-Methyltetrahydropteroyltri-L-glutamate <=> L-Selenomethionine + Tetrahydropteroyltri-L-glutamate (R09365, EC 2.1.1.13). Catalysed by 5-methyltetrahydrofolate--homocysteine methyltransferase: metH (KIH39_07345); methionine synthase / methylenetetrahydrofolate reductase (NADH): KIH39_26180.
- L-Selenomethionine => Selenomethionyl-tRNA(Met). ATP + L-Selenomethionine + tRNA(Met) <=> AMP + Diphosphate + Selenomethionyl-tRNA(Met) (R04773, EC 6.1.1.10). Catalysed by methionyl-tRNA synthetase: metG (KIH39_14415).
- Selenite => Hydrogen selenide. Hydrogen selenide + 3 NADP+ + 3 H2O <=> Selenite + 3 NADPH + 5 H+ (R03596, EC 1.8.1.9). Catalysed by thioredoxin reductase (NADPH): KIH39_23700.
- Methylselenic acid => Methaneselenol. 2 NADPH + 2 H+ + Methylselenic acid <=> 2 NADP+ + 2 H2O + Methaneselenol (R09372, EC 1.8.1.9). Catalysed by thioredoxin reductase (NADPH): KIH39_23700.

[Compounds on the reference map, across all species]
Protein; L-Alanine; Hydrogen selenide; Dimethyl selenide; Selenophosphoric acid; L-Selenomethionine; Selenomethionyl-tRNA(Met); Selenite; Adenylyl selenate; L-Selenocysteine; Se-Methyl-L-selenocysteine; Se-Methylselenomethionine; gamma-Glutamyl-Se-methylselenocysteine; Selenate; Selenohomocysteine; L-Selenocystathionine; Methaneselenol; L-Seryl-tRNA(Sec); L-Selenocysteinyl-tRNA(Sec); O-Phosphoseryl-tRNA(Sec); Selenodiglutathione; Glutathioselenol; Trimethylselenonium; 1-Methylseleno-N-acetyl-D-galactosamine; Methylselenic acid; Methylselenopyruvate; Methylselenocysteine Se-oxide
